Cell cycle organisation > mitosis and meiosis > meiotic recombination > meiotic crossover > class II interference-insensitive crossover pathway > MUS81-independent pathway > endonuclease (FAN1)
Saccharum spontaneum, MapMan bin assignment (PLAZA 5.0)

Identifier: 13.3.5.5.2.2.1
Parent bin: Cell cycle organisation > mitosis and meiosis > meiotic recombination > meiotic crossover > class II interference-insensitive crossover pathway > MUS81-independent pathway

Genes assigned to this bin (2):
- Sspon.08G0013660-1A
- Sspon.08G0013660-2D
